Histidine metabolism in Azospirillum thiophilum BV S
Subsystem of EMBL GEMs Azospirillum thiophilum BV S, a genome-scale metabolic model of Azospirillum thiophilum BV S. It holds 15 reactions and 21 genes.
The model file names no subsystems; reactions are grouped by the subsystem or pathway that their identifiers have in BiGG, VMH, KEGG or MetaCyc, so a group may be only a fragment of its pathway.

1. Phosphoribosylpyrophosphate synthetase, EC 2.7.6.1
   ATP + Alpha-D-Ribose 5-phosphate ⇌ AMP + H+ + 5-Phospho-alpha-D-ribose 1-diphosphate  (cytosol)
   Genes: WP_045580808.1 or WP_045584993.1

2. ATP phosphoribosyltransferase, EC 2.4.2.17
   ATP + 5-Phospho-alpha-D-ribose 1-diphosphate → Diphosphate + 1-(5-Phosphoribosyl)-ATP  (cytosol)
   Genes: WP_045583819.1

3. Phosphoribosyl-ATP pyrophosphatase, EC 3.6.1.31
   H2O + 1-(5-Phosphoribosyl)-ATP → H+ + Diphosphate + 1-(5-Phosphoribosyl)-AMP  (cytosol)
   Genes: WP_045580764.1 or WP_045581318.1

4. Phosphoribosyl-AMP cyclohydrolase, EC 3.5.4.19
   H2O + 1-(5-Phosphoribosyl)-AMP → 1-(5-Phosphoribosyl)-5-[(5-phosphoribosylamino)methylideneamino]imidazole-4-carboxamide  (cytosol)
   Genes: WP_045580764.1 or WP_045581318.1 or WP_045582150.1

5. 1-(5-phosphoribosyl)-5-[(5-phosphoribosylamino)methylideneamino)imidazole-4-carboxamide isomerase, EC 5.3.1.16
   1-(5-Phosphoribosyl)-5-[(5-phosphoribosylamino)methylideneamino]imidazole-4-carboxamide ⇌ 5-[(5-phospho-1-deoxyribulos-1-ylamino)methylideneamino]-1-(5-phosphoribosyl)imidazole-4-carboxamide  (cytosol)
   Genes: WP_045581320.1 or WP_045584188.1

6. Imidazole-glycerol-3-phosphate synthase, EC 4.1.3.-
   L-Glutamine + 5-[(5-phospho-1-deoxyribulos-1-ylamino)methylideneamino]-1-(5-phosphoribosyl)imidazole-4-carboxamide → 5-Amino-1-(5-Phospho-D-ribosyl)imidazole-4-carboxamide + D-erythro-1-(Imidazol-4-yl)glycerol 3-phosphate + L-Glutamate + H+  (cytosol)
   Genes: WP_045585474.1 or (WP_045581319.1 and WP_045581322.1)

7. Imidazoleglycerol-phosphate dehydratase, EC 4.2.1.19
   D-erythro-1-(Imidazol-4-yl)glycerol 3-phosphate → H2O + 3-(Imidazol-4-yl)-2-oxopropyl phosphate  (cytosol)
   Genes: WP_045582494.1

8. Histidinol-phosphate transaminase, EC 2.6.1.9
   L-Glutamate + 3-(Imidazol-4-yl)-2-oxopropyl phosphate → 2-Oxoglutarate + L-Histidinol phosphate  (cytosol)
   Genes: WP_045582155.1 or WP_045584096.1

9. Histidinol-phosphatase, EC 3.1.3.15
   H2O + L-Histidinol phosphate → L-Histidinol + Phosphate  (cytosol)
   Genes: WP_045580104.1

10. Histidinol dehydrogenase, EC 1.1.1.23
   H2O + L-Histidinol + 2 Nicotinamide adenine dinucleotide → 3 H+ + L-Histidine + 2 Nicotinamide adenine dinucleotide - reduced  (cytosol)
   Genes: WP_045583818.1

11. Histidase r, EC 4.3.1.3
   L-Histidine → Ammonium + Urocanate  (cytosol)
   Genes: WP_045586091.1

12. Urocanase, EC 4.2.1.49
   H2O + Urocanate → 4-Imidazolone-5-propanoate  (cytosol)
   Genes: WP_045586095.1

13. Imidazolonepropionase, EC 3.5.2.7
   H2O + 4-Imidazolone-5-propanoate → H+ + N-Formimidoyl-L-glutamate  (cytosol)
   Genes: WP_045586093.1

14. FORGLUIH, EC 3.5.3.13
   2 H+ + H2O + N-Formimidoyl-L-glutamate → Ammonia + N-Formyl-L-glutamate  (cytosol)
   Genes: WP_045584210.1

15. N-Formyl-L-glutamate amidohydrolase, EC 3.5.1.68
   H2O + N-Formyl-L-glutamate → Formate + L-Glutamate + 2 H+  (cytosol)
   Genes: WP_045586090.1

Genes: WP_045583819.1, WP_045584210.1, WP_045586091.1, WP_045583818.1, WP_045580104.1, WP_045582155.1, WP_045584096.1, WP_045585474.1, WP_045581319.1, WP_045581322.1, WP_045582494.1, WP_045586093.1, WP_045586090.1, WP_045580764.1, WP_045581318.1, WP_045582150.1, WP_045581320.1, WP_045584188.1, WP_045580808.1, WP_045584993.1, WP_045586095.1